Protein glycosylation in Sulfuracidifex tepidarius

Class: Protein modification. Proteins placed by automatic annotation (unreviewed entries).

Other members. Genes: IC006_0852 (A0A510DTS4)
